One subsystem of AGORA2 Prevotella shahii JCM 12083, a genome-scale metabolic model of Prevotella shahii JCM 12083, version 2.01: 5 reactions and 6 genes.
Reactions are grouped by the subsystem they have in other AGORA2 strains.

reaction | equation | compartment | EC | gene rule | PMID
phosphomethylpyrimidine kinase | 4-Amino-2-methyl-5-phosphomethylpyrimidine + ATP → 2-Methyl-4-amino-5-hydroxymethylpyrimidine diphosphate + ADP | cytoplasm | 2.7.4.7 | g.242275.CDS.2002 | -
thiamine-phosphate diphosphorylase | 2-Methyl-4-amino-5-hydroxymethylpyrimidine diphosphate + 4-Methyl-5-(2-phosphoethyl)-thiazole + H+ → Diphosphate + Thiamin monophosphate | cytoplasm | 2.5.1.3 | g.242275.CDS.1615 | -
thiamine-phosphate kinase | ATP + Thiamin monophosphate → ADP + Thiamine diphosphate | cytoplasm | 2.7.4.16 | g.242275.CDS.402 | -
thiamine kinase | ATP + Thiamin → ADP + H+ + Thiamin monophosphate | cytoplasm | 2.7.1.89 | - | -
thiaminase | H2O + Thiamin → 4-Amino-5-hydroxymethyl-2-methylpyrimidine + 4-Methyl-5-(2-hydroxyethyl)-thiazole + H+ | cytoplasm | 3.5.99.2 | g.242275.CDS.1326 or g.242275.CDS.1668 or g.242275.CDS.1501 | -

Subsystem: Thiamine metabolism